One subsystem of EMBL GEMs Clostridium tetani E88 Massachusetts substr E88, a genome-scale metabolic model of Clostridium tetani E88 Massachusetts substr E88: 14 reactions and 12 genes.
The model file names no subsystems; reactions are grouped by the subsystem or pathway that their identifiers have in BiGG, VMH, KEGG or MetaCyc, so a group may be only a fragment of its pathway.

1. 3-deoxy-D-arabino-heptulosonate 7-phosphate synthetase, EC 2.5.1.54
   D-Erythrose 4-phosphate + H2O + Phosphoenolpyruvate -> 2-Dehydro-3-deoxy-D-arabino-heptonate 7-phosphate + Phosphate  (cytosol)
   Genes: aroF [WP_011099821_1]

2. 3-dehydroquinate synthase, EC 4.2.3.4
   2-Dehydro-3-deoxy-D-arabino-heptonate 7-phosphate -> 3-Dehydroquinate + Phosphate  (cytosol)
   Genes: WP_011099799.1 or aroB [WP_035125111_1]

3. 3-dehydroquinate dehydratase, irreversible, EC 4.2.1.10
   3-Dehydroquinate -> 3-Dehydroshikimate + H2O  (cytosol)
   Genes: aroQ [WP_011099798_1]

4. Shikimate dehydrogenase, EC 1.1.1.282
   3-Dehydroshikimate + H+ + NADPH <-> NADP+ + Shikimate  (cytosol)
   Genes: CTC_RS05695 [WP_011099358_1]

5. Shikimate kinase, EC 2.7.1.71
   ATP + Shikimate -> ADP + H+ + Shikimate 5-phosphate  (cytosol)
   Genes: WP_011099799.1

6. 3-phosphoshikimate 1-carboxyvinyltransferase, EC 2.5.1.19
   Phosphoenolpyruvate + Shikimate 5-phosphate <-> 5-O-(1-Carboxyvinyl)-3-phosphoshikimate + Phosphate  (cytosol)
   Genes: aroA [WP_011099820_1]

7. Chorismate synthase, EC 4.2.3.5
   5-O-(1-Carboxyvinyl)-3-phosphoshikimate -> Chorismate + Phosphate  (cytosol)
   Genes: aroC [WP_035109083_1]

8. Chorismate mutase, EC 5.4.99.5
   Chorismate -> Prephenate  (cytosol)
   Genes: aroH [WP_011099542_1] or aroF [WP_011099821_1] or CTC_RS00405 [WP_035110693_1]

9. Prephenate dehydrogenase, EC 1.3.1.12
   NAD+ + Prephenate -> 3-(4-Hydroxyphenyl)pyruvate + CO2 + NADH  (cytosol)
   Genes: aroA [WP_011099820_1]

10. Tyrosine transaminase, EC 2.6.1.1, 2.6.1.5, 2.6.1.57
   2-Oxoglutarate + L-Tyrosine <-> 3-(4-Hydroxyphenyl)pyruvate + L-Glutamate  (cytosol)
   Genes: pdxR [WP_011098955_1] or CTC_RS06635 [WP_011099522_1]

11. Phenylalanine transaminase, EC 2.6.1.9
   2-Oxoglutarate + L-Phenylalanine <-> L-Glutamate + Phenylpyruvate  (cytosol)
   Genes: pdxR [WP_011098955_1] or CTC_RS06635 [WP_011099522_1]

12. Indolepyruvate ferredoxin oxidoreductase (phenylpyvurate)
   CoA + Phenylpyruvate + Ferredoxin (oxidized form 4:2) <-> CO2 + H+ + Phenylacetyl-CoA + Ferredoxin (reduced form 4:2)  (cytosol)

13. Prephenate dehydratase, EC 4.2.1.91
   H+ + Prephenate -> CO2 + H2O + Phenylpyruvate  (cytosol)

14. Tryptophanase (L-tryptophan), EC 4.1.99.1
   H2O + L-Tryptophan <-> Indole + Ammonium + Pyruvate  (cytosol)
   Genes: CTC_RS07845 [WP_035109655_1]

Subsystem: Tyrosine, Tryptophan, and Phenylalanine Metabolism